Pathway: Glycerolipid metabolism - Gemmata massiliana
KEGG pathway gms00561
Organism: Gemmata massiliana (Prokaryotes > Bacteria > Planctomycetota > Gemmata)
Genes are placed on KEGG's reference pathway by orthology. The organism may not use every step.
Class: Metabolism > Lipid metabolism

Acylglycerol degradation (module M00098, partly present):
Step 1: Triacylglycerol => 1,2-Diacyl-sn-glycerol. Triacylglycerol + H2O <=> 1,2-Diacyl-sn-glycerol + Fatty acid (R02250, EC 3.1.1.3). Catalysed by triacylglycerol lipase: SOIL9_20040.
Step 2: 1,2-Diacyl-sn-glycerol => 1-Acylglycerol. 1,2-Diacyl-sn-glycerol + H2O <=> 1-Acylglycerol + Fatty acid (R02687, EC 3.1.1.3). Catalysed by triacylglycerol lipase: SOIL9_20040.
Step 3: 1-Acylglycerol => Glycerol. Reaction R01351. No gene is listed for this step.

Further reactions:
- 1-Acyl-sn-glycerol 3-phosphate => Phosphatidate. Phosphatidate + CoA <=> 1-Acyl-sn-glycerol 3-phosphate + Acyl-CoA (R02241, EC 2.3.1.51). Catalysed by 1-acyl-sn-glycerol-3-phosphate acyltransferase: SOIL9_29830.
- Glycerol => sn-Glycerol 3-phosphate. ATP + Glycerol <=> ADP + sn-Glycerol 3-phosphate (R00847, EC 2.7.1.30). Catalysed by glycerol kinase: SOIL9_82610.
- Acyl phosphate + sn-Glycerol 3-phosphate => 1-Acyl-sn-glycerol 3-phosphate. Acyl phosphate + sn-Glycerol 3-phosphate <=> 1-Acyl-sn-glycerol 3-phosphate + Orthophosphate (R12241, EC 2.3.1.275). Catalysed by acyl phosphate:glycerol-3-phosphate acyltransferase: SOIL9_07600.
- 1,2-Diacyl-sn-glycerol => Phosphatidate. ATP + 1,2-Diacyl-sn-glycerol <=> ADP + Phosphatidate (R02240, EC 2.7.1.107). Catalysed by diacylglycerol kinase (ATP): SOIL9_12190.
- 1,2-Diacyl-sn-glycerol => 1,2-Diacyl-3-alpha-D-glucosyl-sn-glycerol. UDP-glucose + 1,2-Diacyl-sn-glycerol <=> UDP + 1,2-Diacyl-3-alpha-D-glucosyl-sn-glycerol (R10850, EC 2.4.1.337). Catalysed by 1,2-diacylglycerol 3-alpha-glucosyltransferase/glucuronosyltransferase: SOIL9_56550.
- D-Glyceraldehyde <=> D-Glycerate. D-Glyceraldehyde + NAD+ + H2O <=> D-Glycerate + NADH + H+ (R01752, EC 1.2.1.3). Catalysed by aldehyde dehydrogenase (NAD+): SOIL9_59540, SOIL9_82990.
- D-Glycerate => 2-Phospho-D-glycerate. D-Glycerate + ATP <=> 2-Phospho-D-glycerate + ADP (R08572, EC 2.7.1.165). Catalysed by glycerate 2-kinase: SOIL9_18080.
- Glycerol <=> D-Glyceraldehyde. Glycerol + NADP+ <=> D-Glyceraldehyde + NADPH + H+ (R01041, EC 1.1.1.2). Catalysed by alcohol dehydrogenase (NADP+): SOIL9_45700.
- Acyl-[acyl-carrier protein] => Acyl phosphate. Acyl-[acyl-carrier protein] + Orthophosphate <=> Acyl phosphate + Acyl-carrier protein (R12240, EC 2.3.1.274). Catalysed by phosphate acyltransferase: SOIL9_84190.
